# Drug metabolism - other enzymes - Sardina pilchardus (sardine)
KEGG pathway spil00983
Organism: Sardina pilchardus (sardine) (Eukaryotes > Animals > Fishes > other Teleostei)
Projected from a reference pathway through KEGG orthologs, so not all of it need apply to this organism.
Class: Metabolism > Xenobiotics biodegradation and metabolism

Reactions:
5'-Deoxy-5-fluorocytidine => Doxifluridine (JP19/INN). 5'-Deoxy-5-fluorocytidine + H2O <=> 5'-Deoxy-5-fluorouridine + Ammonia (R08221, EC 3.5.4.5). Catalysed by cytidine deaminase: zgc:103586 (134059761), cdab (134092510).
Doxifluridine (JP19/INN) => Fluorouracil (JP19/USP/INN). 5'-Deoxy-5-fluorouridine + Orthophosphate <=> 5-FU + 5-Deoxyribose-1-phosphate (R08222, EC 2.4.2.4). Catalysed by thymidine phosphorylase: tymp (134061940).
Fluorouracil (JP19/USP/INN) => 5,6-Dihydro-5-fluorouracil. 5-FU + NADPH + H+ <=> 5,6-Dihydro-5-fluorouracil + NADP+ (R08226, EC 1.3.1.2). Catalysed by dihydropyrimidine dehydrogenase (NADP+): dpyda.1 (134065789), dpydb (134102570).
5,6-Dihydro-5-fluorouracil => alpha-Fluoro-beta-ureidopropionic acid. 5,6-Dihydro-5-fluorouracil + H2O <=> alpha-Fluoro-beta-ureidopropionic acid (R08227, EC 3.5.2.2). Catalysed by dihydropyrimidinase: dpys (134082890).
alpha-Fluoro-beta-ureidopropionic acid => alpha-Fluoro-beta-alanine. alpha-Fluoro-beta-ureidopropionic acid + H2O <=> alpha-Fluoro-beta-alanine + CO2 + Ammonia (R08228, EC 3.5.1.6). Catalysed by beta-ureidopropionase: upb1 (134089133).
Fluorouracil (JP19/USP/INN) <=> 5-Fluorouridine. 5-FU + alpha-D-Ribose 1-phosphate <=> 5-Fluorouridine + Orthophosphate (R08229, EC 2.4.2.3). Catalysed by uridine phosphorylase: upp1 (134076435), upp2 (134078246).
5-Fluorouridine => 5-Fluorouridine monophosphate. 5-Fluorouridine + ATP <=> 5-Fluorouridine monophosphate + ADP (R08232, EC 2.7.1.48). Catalysed by uridine kinase: uck2b (134070511), uckl1a (134086899), uckl1b (134087298), si:ch211-243j20.2 (134097690), uck1 (134101158), uck2a (134102653).
5-Fluorouridine monophosphate => 5-Fluorouridine diphosphate. ATP + 5-Fluorouridine monophosphate <=> ADP + 5-Fluorouridine diphosphate (R11891, EC 2.7.4.14). Catalysed by UMP-CMP kinase: cmpk1 (134070380).
5-Fluorouridine diphosphate => 5-Fluorodeoxyuridine diphosphate. 5-Fluorodeoxyuridine diphosphate + Thioredoxin disulfide + H2O <=> 5-Fluorouridine diphosphate + Thioredoxin (R11893, EC 1.17.4.1). Catalysed by ribonucleoside-diphosphate reductase subunit M1: rrm1 (134072161).
5-Fluorodeoxyuridine diphosphate => 5-Fluorodeoxyuridine triphosphate. ATP + 5-Fluorodeoxyuridine diphosphate <=> ADP + 5-Fluorodeoxyuridine triphosphate (R11895, EC 2.7.4.6). Catalysed by nucleoside-diphosphate kinase: nme2a (134069908), nme3 (134076552), nme4 (134076669), 134077055, nme6 (134098226), nme7 (134102137).
5-Fluorodeoxyuridine triphosphate => 5-Fluorodeoxyuridine monophosphate. 5-Fluorodeoxyuridine triphosphate + H2O <=> 5-Fluorodeoxyuridine monophosphate + Diphosphate (R11896, EC 3.6.1.23). Catalysed by dUTP diphosphatase: dut (134095377).
5-Fluorodeoxyuridine monophosphate => 5-Fluorodeoxyuridine diphosphate. ATP + 5-Fluorodeoxyuridine monophosphate <=> ADP + 5-Fluorodeoxyuridine diphosphate (R11892, EC 2.7.4.14). Catalysed by UMP-CMP kinase: cmpk1.
5-Fluorouridine diphosphate => 5-Fluorouridine triphosphate. ATP + 5-Fluorouridine diphosphate <=> ADP + 5-Fluorouridine triphosphate (R11894, EC 2.7.4.6). Catalysed by nucleoside-diphosphate kinase: nme2a, nme3, nme4, 134077055, nme6, nme7.
Fluorouracil (JP19/USP/INN) <=> Floxuridine (USP/INN). 5-FU + 2-Deoxy-D-ribose 1-phosphate <=> 5-Fluorodeoxyuridine + Orthophosphate (R08230, EC 2.4.2.4). Catalysed by thymidine phosphorylase: tymp.
Floxuridine (USP/INN) => 5-Fluorodeoxyuridine monophosphate. 5-Fluorodeoxyuridine + ATP <=> 5-Fluorodeoxyuridine monophosphate + ADP (R08233, EC 2.7.1.21). Catalysed by thymidine kinase: tk1 (134073095), tk2 (134095394).
Fluorouracil (JP19/USP/INN) => 5-Fluorouridine monophosphate. 5-FU + 5-Phospho-alpha-D-ribose 1-diphosphate <=> 5-Fluorouridine monophosphate + Diphosphate (R08231, EC 2.4.2.10). Catalysed by uridine monophosphate synthetase: umps (134078259).
Mercaptopurine (INN) => 6-Thiourate. 6-Mercaptopurine + 2 H2O + 2 Oxygen <=> 6-Thiourate + 2 Hydrogen peroxide (R08235, EC 1.17.3.2). Catalysed by xanthine dehydrogenase/oxidase: xdh (134067051).
Mercaptopurine (INN) => 6-Methylmercaptopurine. 6-Mercaptopurine + S-Adenosyl-L-methionine <=> 6-Methylmercaptopurine + S-Adenosyl-L-homocysteine (R08236, EC 2.1.1.67). Catalysed by thiopurine S-methyltransferase: 134072522.
6-Methylmercaptopurine => 6-Methylthiopurine 5'-monophosphate ribonucleotide. 6-Methylmercaptopurine + 5-Phospho-alpha-D-ribose 1-diphosphate <=> 6-Methylthiopurine 5'-monophosphate ribonucleotide + Diphosphate (R08238, EC 2.4.2.8). Catalysed by hypoxanthine phosphoribosyltransferase: hprt1 (134069239), hprt1l (134093703).
Mercaptopurine (INN) => 6-Thioinosine-5'-monophosphate. 6-Mercaptopurine + 5-Phospho-alpha-D-ribose 1-diphosphate <=> 6-Thioinosine-5'-monophosphate + Diphosphate (R08237, EC 2.4.2.8). Catalysed by hypoxanthine phosphoribosyltransferase: hprt1, hprt1l.
6-Thioinosine-5'-monophosphate => 6-Methylthiopurine 5'-monophosphate ribonucleotide. 6-Thioinosine-5'-monophosphate + S-Adenosyl-L-methionine <=> 6-Methylthiopurine 5'-monophosphate ribonucleotide + S-Adenosyl-L-homocysteine (R08239, EC 2.1.1.67). Catalysed by thiopurine S-methyltransferase: 134072522.
6-Thioinosine-5'-monophosphate => 6-Thioxanthine 5'-monophosphate. 6-Thioinosine-5'-monophosphate + NAD+ + H2O <=> 6-Thioxanthine 5'-monophosphate + NADH + H+ (R08240, EC 1.1.1.205). Catalysed by IMP dehydrogenase: impdh1b (134061959), impdh2 (134087525), impdh1a (134093512).
6-Thioxanthine 5'-monophosphate => 6-Thioguanosine monophosphate. 6-Thioxanthine 5'-monophosphate + ATP + L-Glutamine + H2O <=> 6-Thioguanosine monophosphate + AMP + Diphosphate + L-Glutamate (R08244, EC 6.3.5.2). Catalysed by GMP synthase (glutamine-hydrolysing): gmps (134099415).
6-Thioguanosine monophosphate => 6-Methylthioguanosine monophosphate. 6-Thioguanosine monophosphate + S-Adenosyl-L-methionine <=> 6-Methylthioguanosine monophosphate + S-Adenosyl-L-homocysteine (R08246, EC 2.1.1.67). Catalysed by thiopurine S-methyltransferase: 134072522.
6-Mercaptopurine ribonucleoside triphosphate => 6-Thioinosine-5'-monophosphate. 6-Mercaptopurine ribonucleoside triphosphate + H2O <=> 6-Thioinosine-5'-monophosphate + Diphosphate (R08243, EC 3.6.1.66). Catalysed by XTP/dITP diphosphohydrolase: itpa (134101935), 134102361.
Tioguanine (INN) => 6-Thioguanosine monophosphate. Thioguanine + 5-Phospho-alpha-D-ribose 1-diphosphate <=> 6-Thioguanosine monophosphate + Diphosphate (R08245, EC 2.4.2.8). Catalysed by hypoxanthine phosphoribosyltransferase: hprt1, hprt1l.
SN-38 => SN38 glucuronide. SN-38 + UDP-glucuronate <=> SN38 glucuronide + UDP (R08259, EC 2.4.1.17). Catalysed by glucuronosyltransferase: 134070301, 134077892, 134078272, 134078873, 134079003, ugt5d1 (134080152), ugt5g2 (134080819), 134088726, 134088727, 134094432, 134094436, 134094437, 134094594, 134095969, 134096272, 134096276, 134096277, 134097512.
SN38 glucuronide => SN-38. SN38 glucuronide + H2O <=> SN-38 + D-Glucuronate (R08260, EC 3.2.1.31). Catalysed by beta-glucuronidase: gusb (134080026).
